Valine, leucine, and isoleucine metabolism in Buchnera aphidicola Tuberolachnus salignus BTs
Subsystem of EMBL GEMs Buchnera aphidicola Tuberolachnus salignus BTs, a genome-scale metabolic model of Buchnera aphidicola Tuberolachnus salignus BTs. It holds 15 reactions and 8 genes.
The model file names no subsystems; reactions are grouped by the subsystem or pathway that their identifiers have in BiGG, VMH, KEGG or MetaCyc, so a group may be only a fragment of its pathway.

- H+ + 2 Pyruvate => (S)-2-Acetolactate + CO2 in the cytosol. Acetolactate synthase (EC 2.2.1.6), encoded by WP_075472502.1 and WP_075472504.1.
- (R)-2,3-Dihydroxy-3-methylbutanoate + NADP+ <=> (S)-2-Acetolactate + H+ + NADPH in the cytosol. Ketol-acid reductoisomerase (2,3-dihydroxy-3-methylbutanoate) (EC 1.1.1.86), encoded by WP_075472964.1.
- (R)-2,3-Dihydroxy-3-methylbutanoate => 3-Methyl-2-oxobutanoate + H2O in the cytosol. Dihydroxy-acid dehydratase (2,3-dihydroxy-3-methylbutanoate) (EC 4.2.1.9), encoded by WP_075472966.1.
- 3-Methyl-2-oxobutanoate + Acetyl-CoA + H2O => 3-Carboxy-3-hydroxy-4-methylpentanoate + CoA + H+ in the cytosol. 2-isopropylmalate synthase (EC 2.3.3.13), encoded by WP_075473006.1.
- 2-Isopropylmaleate + H2O <=> 3-Carboxy-3-hydroxy-4-methylpentanoate in the cytosol. 2-isopropylmalate hydratase (EC 4.2.1.33), encoded by WP_075473002.1 and WP_075473004.1.
- H2O + NAD+ + L-Valine <=> 3-Methyl-2-oxobutanoate + H+ + NADH + Ammonium in the cytosol. Valine dehydrogenase (EC 1.4.1.23, 1.4.1.9), no gene assigned.
- 2-Oxoglutarate + L-Isoleucine <=> (S)-3-Methyl-2-oxopentanoate + L-Glutamate in the cytosol. Isoleucine transaminase (EC 2.6.1.42), no gene assigned.
- 3-Carboxy-2-hydroxy-4-methylpentanoate + NAD+ => 3-Carboxy-4-methyl-2-oxopentanoate + H+ + NADH in the cytosol. 3-isopropylmalate dehydrogenase (EC 1.1.1.85), encoded by WP_075473010.1.
- 3-Carboxy-4-methyl-2-oxopentanoate + H+ => 4-Methyl-2-oxopentanoate + CO2 in the cytosol. 2-Oxo-4-methyl-3-carboxypentanoate decarboxylation (EC 1.1.1.85), encoded by WP_075473010.1 (can also be spontaneous).
- H2O + L-Leucine + NAD+ <=> 4-Methyl-2-oxopentanoate + H+ + NADH + Ammonium in the cytosol. L leucine dehydrogenase (EC 1.4.1.9), no gene assigned.
- 3-Carboxy-2-hydroxy-4-methylpentanoate <=> 2-Isopropylmaleate + H2O in the cytosol. 3-isopropylmalate dehydratase (EC 4.2.1.33), encoded by WP_075473002.1 and WP_075473004.1.
- L-Threonine => 2-Oxobutanoate + Ammonium in the cytosol. L-threonine deaminase (EC 4.3.1.19), no gene assigned.
- 2-Oxobutanoate + H+ + Pyruvate => (S)-2-Aceto-2-hydroxybutanoate + CO2 in the cytosol. 2-aceto-2-hydroxybutanoate synthase (EC 2.2.1.6), encoded by WP_075472502.1 and WP_075472504.1.
- (S)-2-Aceto-2-hydroxybutanoate + H+ + NADPH <=> (R)-2,3-Dihydroxy-3-methylpentanoate + NADP+ in the cytosol. Ketol-acid reductoisomerase (2-Acetolactate) (EC 1.1.1.86), encoded by WP_075472964.1.
- (R)-2,3-Dihydroxy-3-methylpentanoate => (S)-3-Methyl-2-oxopentanoate + H2O in the cytosol. Dihydroxy-acid dehydratase (2,3-dihydroxy-3-methylpentanoate) (EC 4.2.1.9), encoded by WP_075472966.1.